C5-Branched dibasic acid metabolism - Ereboglobus luteus
KEGG pathway elut00660
Organism: Ereboglobus luteus (Prokaryotes > Bacteria > Verrucomicrobiota > Ereboglobus)
Derived from the reference map by orthology, which does not show that the pathway is active here.
Class: Metabolism > Carbohydrate metabolism

[Isoleucine biosynthesis, pyruvate => 2-oxobutanoate (module M00535, partly present)]
(1) Pyruvate => (R)-2-Methylmalate. Reaction R07399. No gene is listed for this step.
(2) (R)-2-Methylmalate <=> 2-Methylmaleate. (R)-2-Methylmalate <=> 2-Methylmaleate + H2O (R03896, EC 4.2.1.35). Catalysed by 3-isopropylmalate/(R)-2-methylmalate dehydratase large subunit: leuC (CKA38_00840); 3-isopropylmalate/(R)-2-methylmalate dehydratase small subunit: leuD (CKA38_00845).
(3) 2-Methylmaleate <=> D-erythro-3-Methylmalate. 2-Methylmaleate + H2O <=> D-erythro-3-Methylmalate (R03898, EC 4.2.1.35). Catalysed by 3-isopropylmalate/(R)-2-methylmalate dehydratase large subunit: leuC; 3-isopropylmalate/(R)-2-methylmalate dehydratase small subunit: leuD.
(4) D-erythro-3-Methylmalate <=> 2-Oxobutanoate. 2-Oxobutanoate + CO2 + NADH + H+ <=> D-erythro-3-Methylmalate + NAD+ (R00994, EC 1.1.1.85). Catalysed by 3-isopropylmalate dehydrogenase: leuB (CKA38_03835).

[Further reactions]
- Pyruvate => (S)-2-Acetolactate. (S)-2-Acetolactate + CO2 <=> 2 Pyruvate (R00226, EC 2.2.1.6). Catalysed by acetolactate synthase I/II/III large subunit: ilvB (CKA38_01415), ilvB (CKA38_13760); acetolactate synthase I/III small subunit: CKA38_08725, ilvN (CKA38_13765).
- Itaconate <=> Itaconyl-CoA. ATP + Itaconate + CoA <=> ADP + Orthophosphate + Itaconyl-CoA (R02404, EC 6.2.1.5). Catalysed by succinyl-CoA synthetase alpha subunit: CKA38_13565; succinyl-CoA synthetase beta subunit: CKA38_13550.
